One subsystem of AGORA2 Corynebacterium ulcerans BR AD22, a genome-scale metabolic model of Corynebacterium ulcerans BR AD22, version 2.01: 6 reactions and 9 genes.

1. D-Glutamate hydro-lyase (cyclizing)
   D-Glutamate ⇌ 5-Oxo-D-proline + H2O  (cytosol)
   Genes: WP_013912555.1 or CULC22_RS11215

2. glutamate racemase, EC 5.1.1.3
   D-Glutamate ⇌ L-glutamate  (cytosol)
   Genes: 945712.3.1901.peg

3. 4-aminobutyrate transaminase, EC 2.6.1.19
   4-Aminobutanoate + 2-Oxoglutarate ⇌ L-glutamate + Succinic semialdehyde  (cytosol)
   Genes: CULC22_RS11700

4. ATP:L-glutamate 1-phosphotransferase
   ATP + L-glutamate + H+ ⇌ ADP + L-Glutamyl 1-phosphate  (cytosol)
   Genes: WP_014836442.1 or CULC22_RS06175

5. Glutamine Synthetase, EC 6.3.1.2
   ATP + L-glutamate + Ammonium → ADP + L-glutamine + H+ + phosphate  (cytosol)
   Genes: 945712.3.1621_18.peg or 945712.3.1636_18.peg

6. glutamate dehydrogenase (NADP), EC 1.4.1.4
   L-glutamate + H2O + NADP+ ⇌ 2-Oxoglutarate + H+ + NADPH + Ammonium  (cytosol)
   Genes: 945712.3.1509_1.peg

Subsystem: Glutamate metabolism